A KEGG organism pathway
Organism: Vibrio vulnificus 93U204 (Prokaryotes > Bacteria > other Gammaproteobacteria > Vibrio)
Genes are placed on KEGG's reference pathway by orthology. The organism may not use every step.

Reactions
* 3-Hydroxy-3-(4-methylpent-3-en-1-yl)glutaryl-CoA => 7-Methyl-3-oxo-6-octenoyl-CoA. 3-Hydroxy-3-(4-methylpent-3-en-1-yl)glutaryl-CoA <=> 7-Methyl-3-oxo-6-octenoyl-CoA + Acetate (R08090, EC 4.1.3.4). Catalysed by hydroxymethylglutaryl-CoA lyase: VV93_v1c39910.
* 7-Methyl-3-oxo-6-octenoyl-CoA => 5-Methylhex-4-enoyl-CoA. 7-Methyl-3-oxo-6-octenoyl-CoA + CoA <=> 5-Methylhex-4-enoyl-CoA + Acetyl-CoA (R08091, EC 2.3.1.16). Catalysed by acetyl-CoA acyltransferase: fadA (VV93_v1c00170), fadI (VV93_v1c21440).
* (2E)-5-Methylhexa-2,4-dienoyl-CoA => 3-Hydroxy-5-methylhex-4-enoyl-CoA. (2E)-5-Methylhexa-2,4-dienoyl-CoA + H2O <=> 3-Hydroxy-5-methylhex-4-enoyl-CoA (R08093, EC 4.2.1.17). Catalysed by 3-hydroxyacyl-CoA dehydrogenase / enoyl-CoA hydratase / 3-hydroxybutyryl-CoA epimerase: fadJ (VV93_v1c21430); 3-hydroxyacyl-CoA dehydrogenase / enoyl-CoA hydratase / 3-hydroxybutyryl-CoA epimerase / enoyl-CoA isomerase: fadB (VV93_v1c00180).
* 3-Hydroxy-5-methylhex-4-enoyl-CoA => 5-Methyl-3-oxo-4-hexenoyl-CoA. 3-Hydroxy-5-methylhex-4-enoyl-CoA + NAD+ <=> 5-Methyl-3-oxo-4-hexenoyl-CoA + NADH + H+ (R08094, EC 1.1.1.35). Catalysed by 3-hydroxyacyl-CoA dehydrogenase / enoyl-CoA hydratase / 3-hydroxybutyryl-CoA epimerase: fadJ; 3-hydroxyacyl-CoA dehydrogenase / enoyl-CoA hydratase / 3-hydroxybutyryl-CoA epimerase / enoyl-CoA isomerase: fadB.
* 5-Methyl-3-oxo-4-hexenoyl-CoA => 3-Methylcrotonyl-CoA. 5-Methyl-3-oxo-4-hexenoyl-CoA + CoA <=> 3-Methylcrotonyl-CoA + Acetyl-CoA (R08095, EC 2.3.1.16). Catalysed by acetyl-CoA acyltransferase: fadA, fadI.
* cis-2-Methyl-5-isopropylhexa-2,5-dienoyl-CoA => 3-Hydroxy-2,6-dimethyl-5-methylene-heptanoyl-CoA. cis-2-Methyl-5-isopropylhexa-2,5-dienoyl-CoA + H2O <=> 3-Hydroxy-2,6-dimethyl-5-methylene-heptanoyl-CoA (R06411, EC 4.2.1.17). Catalysed by 3-hydroxyacyl-CoA dehydrogenase / enoyl-CoA hydratase / 3-hydroxybutyryl-CoA epimerase: fadJ; 3-hydroxyacyl-CoA dehydrogenase / enoyl-CoA hydratase / 3-hydroxybutyryl-CoA epimerase / enoyl-CoA isomerase: fadB.
* trans-2-Methyl-5-isopropylhexa-2,5-dienoyl-CoA => 3-Hydroxy-2,6-dimethyl-5-methylene-heptanoyl-CoA. trans-2-Methyl-5-isopropylhexa-2,5-dienoyl-CoA + H2O <=> 3-Hydroxy-2,6-dimethyl-5-methylene-heptanoyl-CoA (R06412, EC 4.2.1.17). Catalysed by 3-hydroxyacyl-CoA dehydrogenase / enoyl-CoA hydratase / 3-hydroxybutyryl-CoA epimerase: fadJ; 3-hydroxyacyl-CoA dehydrogenase / enoyl-CoA hydratase / 3-hydroxybutyryl-CoA epimerase / enoyl-CoA isomerase: fadB.

Compounds on the reference map, across all species
Acetyl-CoA; 2-Methylpropanoyl-CoA; (+)-Camphor; (-)-Camphor; 3-(4-Methylpent-3-en-1-yl)pent-2-enedioyl-CoA; Geranial; Geraniol; Geranoyl-CoA; alpha-Pinene-oxide; 5-Oxo-1,2-campholide; (+)-Bornane-2,5-dione; 3-Methylcrotonyl-CoA; (+)-exo-5-Hydroxycamphor; (Z)-2-Methyl-5-isopropylhexa-2,5-dienal; 3-Hydroxy-3-(4-methylpent-3-en-1-yl)glutaryl-CoA; [(1R)-2,2,3-Trimethyl-5-oxocyclopent-3-enyl]acetyl-CoA; cis-Citral; (R)-(+)-Citronellal; beta-Citronellol; Nerol; alpha-Pinene; Pinocarvone; (S)-(-)-Citronellal; (-)-Citronellol; Myrtenol; Myrtenal; Myrtenic acid; Pinocarveol; trans-2-Methyl-5-isopropylhexa-2,5-dienal; trans-2-Methyl-5-isopropylhexa-2,5-dienoic acid; cis-2-Methyl-5-isopropylhexa-2,5-dienoic acid; trans-2-Methyl-5-isopropylhexa-2,5-dienoyl-CoA; cis-2-Methyl-5-isopropylhexa-2,5-dienoyl-CoA; 3-Hydroxy-2,6-dimethyl-5-methylene-heptanoyl-CoA; 2,6-Dimethyl-5-methylene-3-oxo-heptanoyl-CoA; 3-Isopropylbut-3-enoyl-CoA; 3-Isopropyl-3-butenoic acid; Geranic acid; Citronellate; Citronellyl-CoA; trans-Geranyl-CoA; 7-Methyl-3-oxo-6-octenoyl-CoA; (2E)-5-Methylhexa-2,4-dienoyl-CoA; 3-Hydroxy-5-methylhex-4-enoyl-CoA; 5-Methylhex-4-enoyl-CoA; 5-Methyl-3-oxo-4-hexenoyl-CoA; [(1R)-2,2,3-Trimethyl-5-oxocyclopent-3-enyl]acetate; Bornane-2,6-dione; [(2R)-3,3,4-Trimethyl-6-oxo-3,6-dihydro-1H-pyran-2-yl]acetyl-CoA; (+)-6-exo-Hydroxycamphor; (+)-6-endo-Hydroxycamphor; [(1S)-4-Hydroxy-2,2,3-trimethylcyclopent-3-enyl]acetate; (-)-Bornane-2,5-dione; (-)-5-Oxo-1,2-campholide; (-)-3-exo-Hydroxycamphor

Name of this pathway: Pinene, camphor and geraniol degradation - Vibrio vulnificus 93U204
KEGG pathway vvl00907
Class: Metabolism > Metabolism of terpenoids and polyketides

Related pathways
* Valine, leucine and isoleucine degradation
